712710.42 (emmamglass/ProbioticsAndWomensHealth): Valine, leucine and isoleucine degradation
Organism: Tannerella serpentiformis
13 reactions and 8 genes.
The model file names no subsystems; reactions are grouped by the subsystem or pathway that their identifiers have in BiGG, VMH, KEGG or MetaCyc, so a group may be only a fragment of its pathway.
Identifiers like laj:A0128_11770 are KEGG genes, often of other species, which seem to stand in for this genome's matching genes.

1. Isovaleryl-Coa Dehydrogenase (rxn27956_c), EC 1.3.8.4, 1.3.99.10, 1.3.99.3
   Isovaleryl-CoA + FAD ⇌ Dimethylacryloyl-CoA + FADH2  (cytosol)
   Genes: laj:A0128_11770

2. Beta-Methylcrotonyl-Coa Carboxylase (rxn27997_c), EC 6.4.1.4
   ATP + H2CO3 + Dimethylacryloyl-CoA → 3-Methylglutaconyl-CoA + ADP + Phosphate + H+  (cytosol)
   Genes: achb:DVB37_00505

3. (S)-3-Hydroxy-3-Methylglutaryl-Coa Hydro-Lyase (Trans-3-Methylglutaconyl-Coa-Forming) (rxn01504_c), EC 4.2.1.18
   HMG-CoA ⇌ 3-Methylglutaconyl-CoA + H2O  (cytosol)

4. Propionyl-Coa Carboxylase (rxn20619_c), EC 6.4.1.3
   ATP + Propionyl-CoA + H2CO3 → D-methylmalonyl-CoA + ADP + Phosphate + H+  (cytosol)
   Genes: caby:Cabys_1887

5. Methylmalonyl-Coa Epimerase (rxn01996_c), EC 5.1.99.1
   L-methylmalonyl-CoA ⇌ D-methylmalonyl-CoA  (cytosol)
   Genes: toh:BCB71_10785

6. (R)-Methylmalonyl-Coa Coa-Carbonylmutase (rxn20202_c), EC 5.4.99.2
   L-methylmalonyl-CoA ⇌ Succinyl-CoA  (cytosol)
   Genes: toh:BCB71_00795 or toh:BCB71_00800

7. Valine Transaminase (rxn38055_c), EC 2.6.1.42, 2.6.1.6
   L-Valine + 2-Oxoglutarate ⇌ L-Glutamate + 3-Methyl-2-oxobutanoate  (cytosol)
   Genes: toh:BCB71_03235

8. Isoleucine Transaminase (rxn38053_c), EC 2.6.1.42
   L-Isoleucine + 2-Oxoglutarate ⇌ L-Glutamate + 3MOP  (cytosol)
   Genes: toh:BCB71_03235

9. BRANCHED-CHAINAMINOTRANSFERLEU-RXN (rxn38054_c), EC 2.6.1.42, 2.6.1.6, 2.6.1.67
   L-Leucine + 2-Oxoglutarate ⇌ 4MOP + L-Glutamate  (cytosol)
   Genes: toh:BCB71_03235

10. 3-methyl-2-oxobutanoate dehydrogenase, 4-Methyl-2-oxopentanoate transforming (rxn35554_c), EC 1.2.4.4
   TPP + H+ + 4MOP ⇌ 3-Methyl-1-hydroxybutyl-TPP + CO2  (cytosol)
   Genes: sta:STHERM_c19760

11. 3-methyl-2-oxobutanoate dehydrogenase, 3-Methyl-2-oxopentanoate transforming (rxn35553_c), EC 1.2.4.4
   TPP + H+ + 3MOP ⇌ 2-Methyl-1-hydroxybutyl-TPP + CO2  (cytosol)
   Genes: sta:STHERM_c19760

12. 3-methyl-2-oxobutanoate dehydrogenase (rxn35549_c), EC 1.2.4.4
   TPP + H+ + 3-Methyl-2-oxobutanoate ⇌ CO2 + 2-Methyl-1-hydroxypropyl-TPP  (cytosol)
   Genes: sta:STHERM_c19760

13. 3-methyl-2-oxobutanoate dehydrogenase, 2-Methyl-1-hydroxypropyl-ThPP transforming (rxn35551_c), EC 1.2.4.4
   2-Methyl-1-hydroxypropyl-TPP + Lipoamide ⇌ TPP + S-(2-Methylpropionyl)-dihydrolipoamide  (cytosol)
   Genes: sta:STHERM_c19760